One subsystem of EMBL GEMs Acidithrix ferrooxidans Py F3, a genome-scale metabolic model of Acidithrix ferrooxidans Py F3: 9 reactions and 6 genes.
The model file names no subsystems; reactions are grouped by the subsystem or pathway that their identifiers have in BiGG, VMH, KEGG or MetaCyc, so a group may be only a fragment of its pathway.

- H2O + NAD+ + Benzaldehyde → 2 H+ + NADH + Benzoate in the cytosol. Benzaldehyde dehydrogenase (EC 1.2.1.29), encoded by WP_052605401.1.
- 4 H+ + Succinyl-CoA + Benzoate ⇌ Succinate + Benzoyl-CoA in the cytosol. Succinyl:benzoate CoA transferase, encoded by WP_052603957.1.
- Succinyl-CoA + Benzylsuccinate ⇌ Succinate + Benzylsuccinyl-CoA in the cytosol. Benzylsuccinate CoA-transferase (EC 2.8.3.15), encoded by WP_052604622.1 and WP_052605419.1.
- 4-Hydroxybenzoate + Succinyl-CoA ⇌ Succinate + 4 hydroxybenoyl CoA in the cytosol. Succinyl:4-hydroxybenzoate CoA transferase, encoded by WP_052603957.1.
- FADH2 + E-Phenylitaconyl-CoA → FAD + Benzylsuccinyl-CoA in the cytosol. Benzylsuccinyl-CoA dehydrogenase, encoded by WP_082058585.1.
- Fumarate + Toluene ⇌ Benzylsuccinate in the cytosol. Benzylsuccinate synthase (EC 4.1.99.11), no gene assigned.
- H2O + E-Phenylitaconyl-CoA ⇌ (Hydroxymethylphenyl)succinyl-CoA in the cytosol. Phenylitaconyl-CoA hydratase (EC 4.2.1.-), encoded by WP_052606223.1.
- NAD+ + (Hydroxymethylphenyl)succinyl-CoA ⇌ H+ + NADH + O-Succinylbenzoyl-CoA in the cytosol. 2-[hydroxy(phenyl)methyl]-succinyl-CoA dehydrogenase, no gene assigned.
- H2O + NAD+ + 4-Hydroxybenzaldehyde → 4-Hydroxybenzoate + 2 H+ + NADH in the cytosol. VNDH 2 (EC 1.2.1.64), encoded by WP_052605401.1.

Genes: WP_052605401.1, WP_082058585.1, WP_052604622.1, WP_052605419.1, WP_052606223.1, WP_052603957.1

Subsystem: Aromatic Compound degradation